Organism: Coniochaeta ligniaria NRRL 30616. Proteins placed by automatic annotation (unreviewed entries).

Other members. Genes: CONLIGDRAFT_635912 (A0A1J7IEN4)

Pathway: ergot alkaloid biosynthesis (alkaloid biosynthesis) in Coniochaeta ligniaria NRRL 30616.
